Anaplerotic Reactions in Vibrio metschnikovii CIP 69 14
Subsystem of EMBL GEMs Vibrio metschnikovii CIP 69 14, a genome-scale metabolic model of Vibrio metschnikovii CIP 69 14. It holds 7 reactions and 10 genes.
The model file names no subsystems; reactions are grouped by the subsystem or pathway that their identifiers have in BiGG, VMH, KEGG or MetaCyc, so a group may be only a fragment of its pathway.

1. Isocitrate lyase (ICL), EC 4.1.3.1
   Isocitrate → Glyoxylate + Succinate  (cytosol)
   Genes: aceA [WP_004395857_1]

2. Malate synthase (MALS), EC 2.3.3.9
   Acetyl-CoA + Glyoxylate + H2O → CoA + H+ + L-Malate  (cytosol)
   Genes: aceB [WP_004395858_1] or DYH36_RS16230 [WP_004397005_1]

3. Malic enzyme (NAD) (ME1), EC 1.1.1.39
   L-Malate + NAD+ → CO2 + NADH + Pyruvate  (cytosol)
   Genes: DYH36_RS11750 [WP_004394440_1] or DYH36_RS05175 [WP_004395448_1]

4. Inorganic diphosphatase (PPA), EC 3.6.1.1
   H2O + Diphosphate → H+ + 2 Phosphate  (cytosol)
   Genes: ppa [WP_004394570_1] or ppx [WP_004395867_1] or surE [WP_004396000_1]

5. Inorganic triphosphatase (PPA2), EC 3.6.1.25
   H2O + Inorganic triphosphate → H+ + Phosphate + Diphosphate  (cytosol)
   Genes: ppx [WP_004395867_1] or surE [WP_004396000_1]

6. Phosphoenolpyruvate carboxylase (PPC), EC 4.1.1.31
   CO2 + H2O + Phosphoenolpyruvate → H+ + Oxaloacetate + Phosphate  (cytosol)
   Genes: ppc [WP_004394472_1]

7. Phosphoenolpyruvate carboxykinase (PPCK), EC 4.1.1.49
   ATP + Oxaloacetate → ADP + CO2 + Phosphoenolpyruvate  (cytosol)
   Genes: pckA [WP_040903878_1]